Betaine biosynthesis via choline pathway in Paraburkholderia diazotrophica

Class: Amine and polyamine biosynthesis. Proteins placed by automatic annotation (unreviewed entries).

Sub-pathway: betaine from betaine aldehyde
Step 1 of 1: betaine-aldehyde dehydrogenase (EC 1.2.1.8); choline dehydrogenase (EC 1.1.99.1). Genes: betA (SAMN05192539_103724, A0A1H7E0Z4)
  betaine aldehyde + NAD(+) + H2O = glycine betaine + NADH + 2 H(+) [RHEA:15305]
  choline + A = betaine aldehyde + AH2 [RHEA:17433]
Step 1 of 1: betaine-aldehyde dehydrogenase (EC 1.2.1.8). Genes: betB (SAMN05192539_103725, A0A1H7E809)
  betaine aldehyde + NAD(+) + H2O = glycine betaine + NADH + 2 H(+) [RHEA:15305]
  betaine aldehyde + NADP(+) + H2O = glycine betaine + NADPH + 2 H(+) [RHEA:30067]

Not placed at a step:
Other members. Genes: betI (SAMN05192539_103726, A0A1H7DYB3)
